Organism: Treponema peruense. Proteins placed by automatic annotation (unreviewed entries).

Member: dTDP-4-dehydrorhamnose 3,5-epimerase (EC 5.1.3.13). Genes: rfbC (IWA51_06580, A0A7T3V4L4)
  dTDP-4-dehydro-6-deoxy-alpha-D-glucose = dTDP-4-dehydro-beta-L-rhamnose [RHEA:16969]
Member: dTDP-4-dehydrorhamnose reductase (EC 1.1.1.133). Genes: rfbD (IWA51_06585, A0A7T3V3Z5)
  dTDP-beta-L-rhamnose + NADP(+) = dTDP-4-dehydro-beta-L-rhamnose + NADPH + H(+) [RHEA:21796]

Pathway: dTDP-L-rhamnose biosynthesis (carbohydrate biosynthesis) in Treponema peruense.
